EMBL GEMs Chromobacterium amazonense DSM 26508: Alanine and Aspartate Metabolism
Organism: Chromobacterium amazonense DSM 26508
10 reactions and 13 genes.
The model file names no subsystems; reactions are grouped by the subsystem or pathway that their identifiers have in BiGG, VMH, KEGG or MetaCyc, so a group may be only a fragment of its pathway.

reaction | equation | compartment | EC | gene rule | PMID
ALAR: Alanine racemase | L-Alanine <-> D-Alanine | cytosol | 5.1.1.1 | WP_071108296.1 or WP_071109164.1 or WP_071110315.1 | -
DAAD: D-Amino acid dehydrogenase | D-Alanine + FAD + H2O -> FADH2 + Ammonium + Pyruvate | cytosol | 1.4.99.1 | WP_071108297.1 | -
ALATA_L: L-alanine transaminase | 2-Oxoglutarate + L-Alanine <-> L-Glutamate + Pyruvate | cytosol | 2.6.1.2 | WP_043623521.1 or WP_071108282.1 | -
ASPTA: Aspartate transaminase | 2-Oxoglutarate + L-Aspartate <-> L-Glutamate + Oxaloacetate | cytosol | 2.6.1.1 | WP_043623521.1 or WP_071108282.1 or WP_071110762.1 | -
ASADi: Aspartate semialdehyde dehydrogenase  irreversible | 4-Phospho-L-aspartate + H+ + NADPH -> L-Aspartate 4-semialdehyde + NADP+ + Phosphate | cytosol | 1.2.1.11 | WP_083340752.1 | -
ASNNpp: L-asparaginase | L-Asparagine + H2O -> L-Aspartate + Ammonium | periplasm | 3.5.1.38 | WP_071109485.1 | -
ASNN: L-asparaginase | L-Asparagine + H2O -> L-Aspartate + Ammonium | cytosol | 3.5.1.38 | WP_071109485.1 or WP_071110047.1 | -
ASNS1: Asparagine synthase (glutamine-hydrolysing) | L-Aspartate + ATP + L-Glutamine + H2O -> AMP + L-Asparagine + L-Glutamate + H+ + Diphosphate | cytosol | 6.3.5.4 | WP_071109907.1 | -
ASPO1: L-aspartate oxidase | L-Aspartate + H2O + O2 -> Hydrogen peroxide + Ammonium + Oxaloacetate | cytosol | 1.4.3.2 | WP_071110078.1 | -
ASPT: L-aspartase | L-Aspartate -> Fumarate + Ammonium | cytosol | 4.3.1.1 | WP_043624164.1 | -